MapMan bin: RNA processing > pre-mRNA splicing > U12-type-intron-specific minor spliceosome > U11/U12 small nuclear ribonucleoprotein particle (snRNP) > RNA chaperone (U11/U12-31K)
Species: Durio zibethinus
Database: MapMan bin assignment (PLAZA 5.0)
Identifier: 16.2.4.2.3
Parent bin: RNA processing > pre-mRNA splicing > U12-type-intron-specific minor spliceosome > U11/U12 small nuclear ribonucleoprotein particle (snRNP)

Genes assigned to this bin (1):
- Duzib106G0439
